A KEGG organism pathway
Organism: Xenorhabdus sp. TH1 (Prokaryotes > Bacteria > Enterobacteria > Xenorhabdus)
The steps and any description are KEGG's general ones. This genome's genes are matched to them by orthology.
Only part of this genome's gene assignments is listed here.

Reaction sequence 1 (genes listed for only part of it):
Step 1: D-Fructose 6-phosphate => D-Glucosamine 6-phosphate. L-Glutamine + D-Fructose 6-phosphate <=> L-Glutamate + D-Glucosamine 6-phosphate (R00768, EC 2.6.1.16). Catalysed by glutamine---fructose-6-phosphate transaminase (isomerizing): glmS (WDV74_00040).
Step 2: D-Glucosamine 6-phosphate <=> alpha-D-Glucosamine 1-phosphate. Reaction R02060.
Step 3: alpha-D-Glucosamine 1-phosphate => N-Acetyl-alpha-D-glucosamine 1-phosphate. Acetyl-CoA + alpha-D-Glucosamine 1-phosphate <=> CoA + N-Acetyl-alpha-D-glucosamine 1-phosphate (R05332, EC 2.3.1.157). Catalysed by bifunctional UDP-N-acetylglucosamine pyrophosphorylase / glucosamine-1-phosphate N-acetyltransferase: glmU (WDV74_00045).
Step 4: N-Acetyl-alpha-D-glucosamine 1-phosphate => UDP-N-acetyl-alpha-D-glucosamine. UTP + N-Acetyl-alpha-D-glucosamine 1-phosphate <=> Diphosphate + UDP-N-acetyl-alpha-D-glucosamine (R00416, EC 2.7.7.23). Catalysed by bifunctional UDP-N-acetylglucosamine pyrophosphorylase / glucosamine-1-phosphate N-acetyltransferase: glmU.
Step 5: UDP-N-acetyl-alpha-D-glucosamine => UDP-N-acetyl-3-(1-carboxyvinyl)-D-glucosamine. Phosphoenolpyruvate + UDP-N-acetyl-alpha-D-glucosamine <=> UDP-N-acetyl-3-(1-carboxyvinyl)-D-glucosamine + Orthophosphate (R00660, EC 2.5.1.7). Catalysed by UDP-N-acetylglucosamine 1-carboxyvinyltransferase: murA (WDV74_01905).
Step 6: UDP-N-acetyl-3-(1-carboxyvinyl)-D-glucosamine => UDP-N-acetylmuramate. Reaction R03191 or R03192.

Reaction sequence 2:
Step 1: alpha-D-Glucose => alpha-D-Glucose 6-phosphate. ATP + alpha-D-Glucose <=> ADP + alpha-D-Glucose 6-phosphate (R01786, EC 2.7.1.2). Catalysed by glucokinase: glk (WDV74_03025).
Step 2: alpha-D-Glucose 6-phosphate <=> D-Glucose 1-phosphate. D-Glucose 1-phosphate <=> alpha-D-Glucose 6-phosphate (R00959, EC 5.4.2.2). Catalysed by phosphoglucomutase: pgm (WDV74_11310).
Step 3: D-Glucose 1-phosphate <=> UDP-glucose. UTP + D-Glucose 1-phosphate <=> Diphosphate + UDP-glucose (R00289, EC 2.7.7.9). Catalysed by UTP--glucose-1-phosphate uridylyltransferase: galU (WDV74_09185).

Further reactions:
  1,6-Anhydro-N-acetyl-beta-muramate => N-Acetylmuramic acid 6-phosphate. ATP + 1,6-Anhydro-N-acetyl-beta-muramate + H2O <=> ADP + N-Acetylmuramic acid 6-phosphate (R12755, EC 2.7.1.170). Catalysed by anhydro-N-acetylmuramic acid kinase: anmK (WDV74_09455).
  alpha-D-Galactose => alpha-D-Galactose 1-phosphate. ATP + alpha-D-Galactose <=> ADP + alpha-D-Galactose 1-phosphate (R01092, EC 2.7.1.6). Catalysed by galactokinase: galK (WDV74_03660).
  UDP-glucose <=> UDP-alpha-D-galactose (R00291, EC 5.1.3.2). Catalysed by UDP-glucose 4-epimerase: galE (WDV74_03650).
  UDP-N-acetyl-alpha-D-glucosamine <=> UDP-N-acetyl-D-mannosamine (R00420, EC 5.1.3.14). Catalysed by UDP-N-acetylglucosamine 2-epimerase (non-hydrolysing): wecB (WDV74_15480).
  N-Acetyl-D-glucosamine 6-phosphate => D-Glucosamine 6-phosphate. N-Acetyl-D-glucosamine 6-phosphate + H2O <=> D-Glucosamine 6-phosphate + Acetate (R02059, EC 3.5.1.25). Catalysed by N-acetylglucosamine-6-phosphate deacetylase: nagA (WDV74_11430).
  N-Acetyl-D-glucosamine => N-Acetyl-D-glucosamine 6-phosphate. Protein N(pi)-phospho-L-histidine + N-Acetyl-D-glucosamine <=> Protein histidine + N-Acetyl-D-glucosamine 6-phosphate (R05199, EC 2.7.1.193). Catalysed by sugar PTS system EIIA component: crr (WDV74_04935); N-acetylglucosamine PTS system EIICBA or EIICB component: nagE (WDV74_11420).
  Chitobiose => N-Acetyl-D-glucosamine. Chitobiose + H2O <=> 2 N-Acetyl-D-glucosamine (R00022, EC 3.2.1.52). Catalysed by beta-N-acetylhexosaminidase: nagZ (WDV74_06100).
  N-Acetylmuramic acid 6-phosphate <=> N-Acetyl-D-glucosamine 6-phosphate. (R)-Lactate + N-Acetyl-D-glucosamine 6-phosphate <=> N-Acetylmuramic acid 6-phosphate + H2O (R08555, EC 4.2.1.126). Catalysed by N-acetylmuramic acid 6-phosphate etherase: murQ (WDV74_01165).
  N-Acetylmuramate => N-Acetylmuramic acid 6-phosphate. N-Acetylmuramate + Protein N(pi)-phospho-L-histidine <=> N-Acetylmuramic acid 6-phosphate + Protein histidine (R08559, EC 2.7.1.192). Catalysed by sugar PTS system EIIA component: crr.
  alpha-D-Glucose 6-phosphate <=> beta-D-Fructose 6-phosphate (R02740, EC 5.3.1.9). Catalysed by glucose-6-phosphate isomerase: pgi (WDV74_02925).
  alpha-D-Glucose 6-phosphate <=> D-Fructose 6-phosphate (R13199, EC 5.3.1.9). Catalysed by glucose-6-phosphate isomerase: pgi.
  D-Mannose => D-Mannose 6-phosphate. Protein N(pi)-phospho-L-histidine + D-Mannose <=> Protein histidine + D-Mannose 6-phosphate (R02630, EC 2.7.1.191). Catalysed by mannose PTS system EIIAB component: manX (WDV74_09845); mannose PTS system EIID component: WDV74_09855.
  D-Fructose => D-Fructose 6-phosphate. ATP + D-Fructose <=> ADP + D-Fructose 6-phosphate (R00760, EC 2.7.1.4). Catalysed by fructokinase: mak (WDV74_13470).
  D-Glucose => alpha-D-Glucose 6-phosphate. Protein N(pi)-phospho-L-histidine + D-Glucose <=> Protein histidine + alpha-D-Glucose 6-phosphate (R02738, EC 2.7.1.199). Catalysed by sugar PTS system EIIA component: crr.
  N-Acetyl-D-galactosamine => N-Acetyl-D-galactosamine 6-phosphate. N-Acetyl-D-galactosamine + Protein N(pi)-phospho-L-histidine <=> N-Acetyl-D-galactosamine 6-phosphate + Protein histidine (R08366, EC 2.7.1.-). Catalysed by N-acetylgalactosamine PTS system EIIA component: agaF (WDV74_05075); N-acetylgalactosamine PTS system EIIB component: agaV (WDV74_05060); N-acetylgalactosamine PTS system EIIC component: agaW (WDV74_05065).
  D-Galactosamine => D-Galactosamine 6-phosphate. D-Galactosamine + Protein N(pi)-phospho-L-histidine <=> D-Galactosamine 6-phosphate + Protein histidine (R08367, EC 2.7.1.-). Catalysed by N-acetylgalactosamine PTS system EIIA component: agaF.

This pathway is Amino sugar and nucleotide sugar metabolism - Xenorhabdus sp. TH1.
KEGG pathway xet00520
Class: Metabolism > Glycan biosynthesis and metabolism

Modules complete in this genome:
  UDP-Glc biosynthesis, Glc => UDP-Glc (M00549)
  UDP-Gal biosynthesis, Gal => UDP-Gal (M00554)
  UDP-GlcNAc biosynthesis, prokaryotes, Fru-6P => UDP-GlcNAc (M00909)
  UDP-MurNAc biosynthesis, Fru-6P => UDP-MurNAc (M00995)
